# Protein modification > targeting peptide maturation > plastid > stromal processing peptidase (SPP)

Organism: Zoysia japonica ssp. nagirizaki
Source: MapMan bin assignment (PLAZA 5.0)

Genes assigned to this bin (1):
- Zjn_sc00069.1.g01220.1.sm.mkhc

Identifier: 18.11.3.5
Parent bin: Protein modification > targeting peptide maturation > plastid
